A KEGG organism pathway
Organism: Klebsiella terrigena (Prokaryotes > Bacteria > Enterobacteria > Klebsiella)
Projected from a reference pathway through KEGG orthologs, so not all of it need apply to this organism.

## Interactions and regulation (reference wiring, genes placed by orthology)
  D-Glucose is linked to the complex of crr_1 + ptsG_6 (relation type not given).
  The complex of crr_1 + ptsG_6 is linked to D-Glucose 6-phosphate (relation type not given).
  crh activates the complex of crr_1 + ptsG_6, ptsG_7, the complex of ptsG_3/ptsG_4 + crr_1, sacX_1/sacX_2, bglF_2/bglF_3, the complex of bglF_1 + crr_1, the complex of treB + crr_1, the complex of murP + crr_1, the complex of gmuC_1 group (gmuC_1, gmuC_2, lacE_2, lacE_3, gmuC_4, lacE_4, gmuC_5) + gmuB_1 group (gmuB_1, gmuB_2, gmuB_3, chbB, licB, gmuB_4) + chbA_1/chbA_2/chbA_4, mtlA_1/mtlA_2, the complex of manZ_3 + manY_1/manY_2 + manX_9, the complex of manZ_7 + manY_3 + sorB_2 + manX_11, the complex of manX_3 + manZ_2 + agaC_2 + manX_2, the complex of manX_1 + manX_2 + manZ_1 + agaC_1, the complex of srlE + NCTC13098_01526 [srlB] + srlA, the complex of NCTC13098_01610 [gatB] + gatC_2 + NCTC13098_01614 [gatA], the complex of ulaA_2 group (ulaA_2, ulaA_3, ulaA_4, ulaA_6) + ulaC_1 group (ulaC_1, ulaC_2, ulaC_3, ulaC_4) + ulaB group (ulaB, NCTC13098_01966 [ulaB], NCTC13098_02406 [ulaB], NCTC13098_05049 [ulaB], NCTC13098_05840 [ulaB]) and the complex of manX_7/levE + manX_8/NCTC13098_06470 [dgaA] + manZ_4/manZ_6 + agaC_3/agaC_4 by phosphorylation.
  The complex of manZ_3 + manY_1/manY_2 + manX_9 is linked to D-Mannose 6-phosphate (relation type not given).
  ptsG_7 is linked to N-Acetyl-D-glucosamine 6-phosphate (relation type not given).
  The complex of ptsG_3/ptsG_4 + crr_1 is linked to Maltose 6'-phosphate/D-Glucose 6-phosphate (relation type not given).
  The complex of manZ_7 + manY_3 + sorB_2 + manX_11 is linked to Sorbose 1-phosphate (relation type not given).
  bglF_2/bglF_3 is linked to Arbutin 6-phosphate/Salicin 6-phosphate (relation type not given).
  sacX_1/sacX_2 is linked to Sucrose 6-phosphate (relation type not given).
  The complex of bglF_1 + crr_1 is linked to Arbutin 6-phosphate/Salicin 6-phosphate/6-Phospho-beta-D-glucosyl-(1,4)-D-glucose (relation type not given).
  The complex of manX_1 + manX_2 + manZ_1 + agaC_1 is linked to D-Galactosamine 6-phosphate (relation type not given).
  The complex of manX_3 + manZ_2 + agaC_2 + manX_2 is linked to N-Acetyl-D-galactosamine 6-phosphate (relation type not given).
  The complex of murP + crr_1 is linked to N-Acetylmuramic acid 6-phosphate (relation type not given).
  The complex of treB + crr_1 is linked to alpha,alpha'-Trehalose 6-phosphate (relation type not given).
  The complex of manX_7/levE + manX_8/NCTC13098_06470 [dgaA] + manZ_4/manZ_6 + agaC_3/agaC_4 is linked to D-Glucosaminate-6-phosphate (relation type not given).
  The complex of NCTC13098_01610 [gatB] + gatC_2 + NCTC13098_01614 [gatA] is linked to Galactitol 1-phosphate (relation type not given).
  The complex of srlE + NCTC13098_01526 [srlB] + srlA is linked to Sorbitol 6-phosphate (relation type not given).
  mtlA_1/mtlA_2 is linked to D-Mannitol 1-phosphate (relation type not given).
  The complex of ulaA_2 group + ulaC_1 group + ulaB group is linked to L-Ascorbate 6-phosphate (relation type not given).
  The complex of gmuC_1 group + gmuB_1 group + chbA_1/chbA_2/chbA_4 is linked to N,N'-Diacetylchitobiose 6'-phosphate/6-Phospho-beta-D-glucosyl-(1,4)-D-glucose (relation type not given).
  D-Mannose is linked to the complex of manZ_3 + manY_1/manY_2 + manX_9 (relation type not given).
  fruB/crh activates fruA_2 group (fruA_2, manP_2, fruA_4, fryB_1, manP_8, hrsA) by phosphorylation.
  lacC is linked to beta-D-Fructose 1,6-bisphosphate (relation type not given).
  N-Acetyl-D-glucosamine is linked to ptsG_7 (relation type not given).
  Maltose/D-Glucose is linked to the complex of ptsG_3/ptsG_4 + crr_1 (relation type not given).
  Sorbose is linked to the complex of manZ_7 + manY_3 + sorB_2 + manX_11 (relation type not given).
  ptsI_1 activates ptsO by phosphorylation.
  ptsO activates ptsN_1/ptsN_2 by phosphorylation.
  Sucrose is linked to sacX_1/sacX_2 (relation type not given).
  Arbutin/Salicin is linked to bglF_2/bglF_3 (relation type not given).
  Arbutin/Salicin/Cellobiose is linked to the complex of bglF_1 + crr_1 (relation type not given).
  N-Acetyl-D-galactosamine is linked to the complex of manX_3 + manZ_2 + agaC_2 + manX_2 (relation type not given).
  D-Galactosamine is linked to the complex of manX_1 + manX_2 + manZ_1 + agaC_1 (relation type not given).
  Nitrogen is linked to ptsN_1/ptsN_2 (relation type not given).
  alpha,alpha-Trehalose is linked to the complex of treB + crr_1 (relation type not given).
  N-Acetylmuramate is linked to the complex of murP + crr_1 (relation type not given).
  D-Sorbitol is linked to the complex of srlE + NCTC13098_01526 [srlB] + srlA (relation type not given).
  Galactitol is linked to the complex of NCTC13098_01610 [gatB] + gatC_2 + NCTC13098_01614 [gatA] (relation type not given).
  2-Amino-2-deoxy-D-gluconate is linked to the complex of manX_7/levE + manX_8/NCTC13098_06470 [dgaA] + manZ_4/manZ_6 + agaC_3/agaC_4 (relation type not given).
  Mannitol is linked to mtlA_1/mtlA_2 (relation type not given).
  Ascorbate is linked to the complex of ulaA_2 group + ulaC_1 group + ulaB group (relation type not given).
  Cellobiose/Chitobiose is linked to the complex of gmuC_1 group + gmuB_1 group + chbA_1/chbA_2/chbA_4 (relation type not given).

## Genes
  crh (NCTC13098_04892): Catabolite repression HPr [K02784]
  crr_1 (NCTC13098_01847): Glucose-specific phosphotransferase enzyme IIA component [K02777; EC 2.7.1.-]
  ptsG_6 (NCTC13098_04446): EIICB-Glc [K02779; EC 2.7.1.199]
  ptsG_7 (NCTC13098_05325): EIICB-Glc [K02804; EC 2.7.1.193]
  ptsG_3 (NCTC13098_03355): EIICBA-Glc [K02791; EC 2.7.1.199, 2.7.1.208]
  ptsG_4 (NCTC13098_03356): EIICBA-Glc [K02791; EC 2.7.1.199, 2.7.1.208]
  sacX_1 (NCTC13098_04057): PTS system sac EIIBC component [K02810; EC 2.7.1.211]
  sacX_2 (NCTC13098_05538): PTS system sac EIIBC component [K02810; EC 2.7.1.211]
  bglF_2 (NCTC13098_01694): EIIBCA-Bgl [K02757; EC 2.7.1.-]
  bglF_3 (NCTC13098_02141): EIIBCA-Bgl [K02757; EC 2.7.1.-]
  bglF_1 (NCTC13098_01502): EIIBCA-Bgl [K02753; EC 2.7.1.-]
  glcB (NCTC13098_00019): PTS system glucoside-specific EIICBA component [K02750; EC 2.7.1.208, 2.7.1.-]
  ptsG_1 (NCTC13098_00020): EIICBA-Glc 1 [K02750; EC 2.7.1.208, 2.7.1.-]
  ptsG_2 (NCTC13098_00092): EIICBA-Glc [K02750; EC 2.7.1.208, 2.7.1.-]
  ptsG_5 (NCTC13098_04298): EIICBA-Glc [K02750; EC 2.7.1.208, 2.7.1.-]
  treB (NCTC13098_06637): EIIBC-Tre [K02819; EC 2.7.1.201]
  murP (NCTC13098_00060): EIIBC-MurNAc [K11192; EC 2.7.1.192]
  mtlA_1 (NCTC13098_00173): EIICBA-Mtl [K02800; EC 2.7.1.197]
  mtlA_2 (NCTC13098_00174): EIICBA-Mtl [K02800; EC 2.7.1.197]
  chbA_1 (NCTC13098_00051): N,N'-diacetylchitobiose-specific phosphotransferase enzyme IIA component [K02759; EC 2.7.1.196, 2.7.1.205]
  chbA_2 (NCTC13098_01465): N,N'-diacetylchitobiose-specific phosphotransferase enzyme IIA component [K02759; EC 2.7.1.196, 2.7.1.205]
  chbA_4 (NCTC13098_06943): N,N'-diacetylchitobiose-specific phosphotransferase enzyme IIA component [K02759; EC 2.7.1.196, 2.7.1.205]
  gmuB_1 (NCTC13098_00054): Oligo-beta-mannoside-specific phosphotransferase enzyme IIB component [K02760; EC 2.7.1.196, 2.7.1.205]
  gmuB_2 (NCTC13098_01468): Oligo-beta-mannoside-specific phosphotransferase enzyme IIB component [K02760; EC 2.7.1.196, 2.7.1.205]
  gmuB_3 (NCTC13098_04116): Oligo-beta-mannoside-specific phosphotransferase enzyme IIB component [K02760; EC 2.7.1.196, 2.7.1.205]
  chbB (NCTC13098_04205): N,N'-diacetylchitobiose-specific phosphotransferase enzyme IIB component [K02760; EC 2.7.1.196, 2.7.1.205]
  licB (NCTC13098_06641): Lichenan-specific phosphotransferase enzyme IIB component [K02760; EC 2.7.1.196, 2.7.1.205]
  gmuB_4 (NCTC13098_06942): Oligo-beta-mannoside-specific phosphotransferase enzyme IIB component [K02760; EC 2.7.1.196, 2.7.1.205]
  gmuC_1 (NCTC13098_00053): PTS system oligo-beta-mannoside-specific EIIC component [K02761]
  gmuC_2 (NCTC13098_01269): PTS system oligo-beta-mannoside-specific EIIC component [K02761]
  lacE_2 (NCTC13098_01466): EIICB-Lac [K02761]
  lacE_3 (NCTC13098_01469): EIICB-Lac [K02761]
  gmuC_4 (NCTC13098_05170): PTS system oligo-beta-mannoside-specific EIIC component [K02761]
  lacE_4 (NCTC13098_06376): EIICB-Lac [K02761]
  gmuC_5 (NCTC13098_06639): PTS system oligo-beta-mannoside-specific EIIC component [K02761]
  manX_9 (NCTC13098_06287): EIIAB-Man [K02793; EC 2.7.1.191]
  manY_1 (NCTC13098_02778): PTS system mannose-specific EIIC component [K02795]
  manY_2 (NCTC13098_06289): PTS system mannose-specific EIIC component [K02795]
  manZ_3 (NCTC13098_02777): PTS system mannose-specific EIID component [K02796]
  manX_11 (NCTC13098_06890): EIIAB-Man [K02812; EC 2.7.1.206]
  sorB_2 (NCTC13098_06892): Sorbose-specific phosphotransferase enzyme IIB component [K02813; EC 2.7.1.206]
  manY_3 (NCTC13098_06893): PTS system mannose-specific EIIC component [K02814]
  manZ_7 (NCTC13098_06895): PTS system mannose-specific EIID component [K02815]
  manX_2 (NCTC13098_00747): EIIAB-Man [K02744; EC 2.7.1.-]
  manX_3 (NCTC13098_00750): EIIAB-Man [K02745; EC 2.7.1.-]
  agaC_2 (NCTC13098_00749): PTS system N-acetylgalactosamine-specific EIIC component 1 [K02746]
  manZ_2 (NCTC13098_00748): PTS system mannose-specific EIID component [K02747]
  manX_1 (NCTC13098_00743): EIIAB-Man [K10984; EC 2.7.1.-]
  agaC_1 (NCTC13098_00742): PTS system N-acetylgalactosamine-specific EIIC component 1 [K10985]
  manZ_1 (NCTC13098_00741): PTS system mannose-specific EIID component [K10986]
  manX_8 (NCTC13098_03936): EIIAB-Man [K17464; EC 2.7.1.203]
  NCTC13098_06470: PTS system mannose-specific transporter subunits IIAB [K17464; EC 2.7.1.203]
  manX_7 (NCTC13098_03935): EIIAB-Man [K17465; EC 2.7.1.203]
  levE (NCTC13098_06471): Fructose-specific phosphotransferase enzyme IIB component [K17465; EC 2.7.1.203]
  agaC_3 (NCTC13098_03934): PTS system N-acetylgalactosamine-specific EIIC component 1 [K17466]
  agaC_4 (NCTC13098_06472): PTS system N-acetylgalactosamine-specific EIIC component 1 [K17466]
  manZ_4 (NCTC13098_03933): PTS system mannose-specific EIID component [K17467]
  manZ_6 (NCTC13098_06473): PTS system mannose-specific EIID component [K17467]
  NCTC13098_01526: PTS system glucitol/sorbitol-specific transporter subunit IIA [K02781; EC 2.7.1.198]
  srlE (NCTC13098_01527): Glucitol/sorbitol-specific phosphotransferase enzyme IIB component [K02782; EC 2.7.1.198]
  srlA (NCTC13098_01528): PTS system glucitol/sorbitol-specific EIIC component [K02783]
  NCTC13098_01614: Phosphoenolpyruvate-dependent sugar phosphotransferase system, EIIA 2 [K02773; EC 2.7.1.200]
  NCTC13098_01610: PTS system, Lactose/Cellobiose specific IIB subunit [K02774; EC 2.7.1.200]
  gatC_2 (NCTC13098_01612): PTS system galactitol-specific EIIC component [K02775]
  ulaC_1 (NCTC13098_01965): Ascorbate-specific phosphotransferase enzyme IIA component [K02821; EC 2.7.1.194]
  ulaC_2 (NCTC13098_02409): Ascorbate-specific phosphotransferase enzyme IIA component [K02821; EC 2.7.1.194]
  ulaC_3 (NCTC13098_03645): Ascorbate-specific phosphotransferase enzyme IIA component [K02821; EC 2.7.1.194]
  ulaC_4 (NCTC13098_05839): Ascorbate-specific phosphotransferase enzyme IIA component [K02821; EC 2.7.1.194]
  NCTC13098_01966: PTS system ascorbate-specific transporter subunits IICB [K02822; EC 2.7.1.194]
  NCTC13098_02406: PTS system ascorbate-specific transporter subunits IICB [K02822; EC 2.7.1.194]
  ulaB (NCTC13098_03646): Ascorbate-specific phosphotransferase enzyme IIB component [K02822; EC 2.7.1.194]
  NCTC13098_05049: PTS system ascorbate-specific transporter subunits IICB [K02822; EC 2.7.1.194]
  NCTC13098_05840: PTS system ascorbate-specific transporter subunits IICB [K02822; EC 2.7.1.194]
  ulaA_2 (NCTC13098_02407): Ascorbate-specific PTS system EIIC component [K03475]
  ulaA_3 (NCTC13098_03647): Ascorbate-specific PTS system EIIC component [K03475]
  ulaA_4 (NCTC13098_05050): Ascorbate-specific PTS system EIIC component [K03475]
  ulaA_6 (NCTC13098_05841): Ascorbate-specific PTS system EIIC component [K03475]
  fruB (NCTC13098_02109): Pseudo-HPr [K11183; EC 2.7.1.202]
  fruA_2 (NCTC13098_02112): EIIBC-Fru [K02770; EC 2.7.1.202]
  manP_2 (NCTC13098_03164): EIIBCA-Man [K02770; EC 2.7.1.202]
  fruA_4 (NCTC13098_04889): EIIBC-Fru [K02770; EC 2.7.1.202]
  fryB_1 (NCTC13098_03165): Fructose-like phosphotransferase enzyme IIB component 1 [K02769; EC 2.7.1.202]
  manP_8 (NCTC13098_04890): EIIBCA-Man [K02769; EC 2.7.1.202]
  hrsA (NCTC13098_04891): Putative PTS system EIIABC component [K02768; EC 2.7.1.202]
  lacC (NCTC13098_02110): Tagatose-6-phosphate kinase [K00882; EC 2.7.1.56]
  ptsI_1 (NCTC13098_01288): Phosphoenolpyruvate-protein phosphotransferase [K08484; EC 2.7.3.9]
  ptsO (NCTC13098_00662): Phosphocarrier protein NPr [K08485]
  ptsN_1 (NCTC13098_00664): Nitrogen regulatory protein [K02806; EC 2.7.1.-]
  ptsN_2 (NCTC13098_00665): Nitrogen regulatory protein [K02806; EC 2.7.1.-]

This pathway is Phosphotransferase system (PTS) - Klebsiella terrigena.
KEGG pathway rtg02060
Class: Environmental Information Processing > Membrane transport
